Organism: Carpinus fangiana
Source: MapMan bin assignment (PLAZA 5.0)

Genes assigned to this bin (1):
- Cfa003517

MapMan bin: RNA biosynthesis > RNA polymerase II-dependent transcription > transcription co-activation > TAF module shared with SAGA/TFIId complexes > component TAF9
Identifier: 15.3.4.1.3
Parent bin: RNA biosynthesis > RNA polymerase II-dependent transcription > transcription co-activation > TAF module shared with SAGA/TFIId complexes
